# Chromatin organisation > post-translational histone modification > histone lysine methylation > class-V histone methyltransferase (Suvar)

Organism: Actinidia chinensis
Source: MapMan bin assignment (PLAZA 5.0)

Genes assigned to this bin (6):
- Actinidia09520
- Actinidia12097
- Actinidia30132
- Actinidia36535
- Actinidia37812
- Actinidia39990

Identifier: 12.3.3.6
Parent bin: Chromatin organisation > post-translational histone modification > histone lysine methylation
